L-histidine degradation into L-glutamate in Brevibacterium casei S18

Class: Amino-acid degradation. Proteins placed by automatic annotation (unreviewed entries).

Sub-pathway: N-formimidoyl-L-glutamate from L-histidine
Step 1 of 3: histidine ammonia-lyase (EC 4.3.1.3). Genes: C272_07987 (K9AYN3)
  L-histidine = trans-urocanate + NH4(+) [RHEA:21232]
Step 2 of 3: urocanate hydratase (EC 4.2.1.49). Genes: hutU (C272_08002, K9B1K1)
  4-imidazolone-5-propanoate = trans-urocanate + H2O [RHEA:13101]
Step 3 of 3: imidazolonepropionase (EC 3.5.2.7). Genes: hutI (C272_07997, K9AK37)
  4-imidazolone-5-propanoate + H2O = N-formimidoyl-L-glutamate [RHEA:23660]
